Organism: Lentilactobacillus parabuchneri. Proteins placed by automatic annotation (unreviewed entries).

Member: glucuronate isomerase (EC 5.3.1.12). Genes: uxaC (FAM23169_01249, A0A1X1FEU5)
  D-glucuronate = D-fructuronate [RHEA:13049]
  aldehydo-D-galacturonate = keto-D-tagaturonate [RHEA:27702]
Member: mannonate dehydratase (EC 4.2.1.8). Genes: uxuA (FAM23169_00288, A0A1X1FHD0), uxuA (FAM23169_00315, A0A1X1FHF2)
  D-mannonate = 2-dehydro-3-deoxy-D-gluconate + H2O [RHEA:20097]
Member: glucuronate isomerase (EC 5.3.1.12). Genes: uxaC (FAM23169_00921, A0A1X1FFQ8)
  aldehydo-D-galacturonate = keto-D-tagaturonate [RHEA:27702]
  D-glucuronate = D-fructuronate [RHEA:13049]

Pathway: pentose and glucuronate interconversion (carbohydrate metabolism) in Lentilactobacillus parabuchneri.
